# Fatty acid degradation - Caulobacter flavus
KEGG pathway cfh00071
Organism: Caulobacter flavus (Prokaryotes > Bacteria > Alphaproteobacteria > Caulobacter)
The steps and any description are KEGG's general ones. This genome's genes are matched to them by orthology.
Class: Metabolism > Lipid metabolism

## beta-Oxidation (module M00087, complete in this genome)
(1) Palmitoyl-CoA => trans-Hexadec-2-enoyl-CoA. Palmitoyl-CoA + FAD <=> trans-Hexadec-2-enoyl-CoA + FADH2 (R01279, EC 1.3.8.7, 1.3.8.8, 1.3.99.-). Catalysed by acyl-CoA dehydrogenase: C1707_10690, C1707_24175; long-chain-acyl-CoA dehydrogenase: C1707_08600; acyl-CoA dehydrogenase: fadE (C1707_16505), C1707_18130.
(2) trans-Hexadec-2-enoyl-CoA <=> (S)-3-Hydroxyhexadecanoyl-CoA. (S)-3-Hydroxyhexadecanoyl-CoA <=> trans-Hexadec-2-enoyl-CoA + H2O (R04738, EC 4.2.1.17). Catalysed by 3-hydroxyacyl-CoA dehydrogenase / enoyl-CoA hydratase / 3-hydroxybutyryl-CoA epimerase: C1707_08620.
(3) (S)-3-Hydroxyhexadecanoyl-CoA <=> 3-Oxopalmitoyl-CoA. (S)-3-Hydroxyhexadecanoyl-CoA + NAD+ <=> 3-Oxopalmitoyl-CoA + NADH + H+ (R04737, EC 1.1.1.35). Catalysed by 3-hydroxyacyl-CoA dehydrogenase / enoyl-CoA hydratase / 3-hydroxybutyryl-CoA epimerase: C1707_08620; 3-hydroxyacyl-CoA dehydrogenase: C1707_11095.
(4) 3-Oxopalmitoyl-CoA <=> Tetradecanoyl-CoA + Acetyl-CoA. Tetradecanoyl-CoA + Acetyl-CoA <=> CoA + 3-Oxopalmitoyl-CoA (R03991, EC 2.3.1.16). Catalysed by acetyl-CoA acyltransferase: C1707_03900.
(5) Tetradecanoyl-CoA => trans-Tetradec-2-enoyl-CoA. Tetradecanoyl-CoA + FAD <=> trans-Tetradec-2-enoyl-CoA + FADH2 (R03990, EC 1.3.8.7, 1.3.8.8, 1.3.99.-). Catalysed by acyl-CoA dehydrogenase: C1707_10690, C1707_24175; long-chain-acyl-CoA dehydrogenase: C1707_08600; acyl-CoA dehydrogenase: fadE, C1707_18130.
(6) trans-Tetradec-2-enoyl-CoA <=> (S)-3-Hydroxytetradecanoyl-CoA. (S)-3-Hydroxytetradecanoyl-CoA <=> trans-Tetradec-2-enoyl-CoA + H2O (R04740, EC 4.2.1.17). Catalysed by 3-hydroxyacyl-CoA dehydrogenase / enoyl-CoA hydratase / 3-hydroxybutyryl-CoA epimerase: C1707_08620.
(7) (S)-3-Hydroxytetradecanoyl-CoA <=> 3-Oxotetradecanoyl-CoA. (S)-3-Hydroxytetradecanoyl-CoA + NAD+ <=> 3-Oxotetradecanoyl-CoA + NADH (R04739, EC 1.1.1.35). Catalysed by 3-hydroxyacyl-CoA dehydrogenase / enoyl-CoA hydratase / 3-hydroxybutyryl-CoA epimerase: C1707_08620; 3-hydroxyacyl-CoA dehydrogenase: C1707_11095.
(8) 3-Oxotetradecanoyl-CoA <=> Lauroyl-CoA + Acetyl-CoA. Lauroyl-CoA + Acetyl-CoA <=> CoA + 3-Oxotetradecanoyl-CoA (R03858, EC 2.3.1.16). Catalysed by acetyl-CoA acyltransferase: C1707_03900.
(9) Lauroyl-CoA => 2-trans-Dodecenoyl-CoA. Lauroyl-CoA + FAD <=> 2-trans-Dodecenoyl-CoA + FADH2 (R03857, EC 1.3.8.7, 1.3.8.8, 1.3.99.-). Catalysed by acyl-CoA dehydrogenase: C1707_10690, C1707_24175; long-chain-acyl-CoA dehydrogenase: C1707_08600; acyl-CoA dehydrogenase: fadE, C1707_18130.
(10) 2-trans-Dodecenoyl-CoA <=> (S)-3-Hydroxydodecanoyl-CoA. (S)-3-Hydroxydodecanoyl-CoA <=> 2-trans-Dodecenoyl-CoA + H2O (R04170, EC 4.2.1.17). Catalysed by 3-hydroxyacyl-CoA dehydrogenase / enoyl-CoA hydratase / 3-hydroxybutyryl-CoA epimerase: C1707_08620.
(11) (S)-3-Hydroxydodecanoyl-CoA <=> 3-Oxododecanoyl-CoA. (S)-3-Hydroxydodecanoyl-CoA + NAD+ <=> 3-Oxododecanoyl-CoA + NADH + H+ (R04741, EC 1.1.1.35). Catalysed by 3-hydroxyacyl-CoA dehydrogenase / enoyl-CoA hydratase / 3-hydroxybutyryl-CoA epimerase: C1707_08620; 3-hydroxyacyl-CoA dehydrogenase: C1707_11095.
(12) 3-Oxododecanoyl-CoA <=> Decanoyl-CoA + Acetyl-CoA. Decanoyl-CoA + Acetyl-CoA <=> CoA + 3-Oxododecanoyl-CoA (R04742, EC 2.3.1.16). Catalysed by acetyl-CoA acyltransferase: C1707_03900.
(13) Decanoyl-CoA => trans-Dec-2-enoyl-CoA. Decanoyl-CoA + FAD <=> trans-Dec-2-enoyl-CoA + FADH2 (R04754, EC 1.3.8.7, 1.3.8.8, 1.3.99.-). Catalysed by acyl-CoA dehydrogenase: C1707_10690, C1707_24175; long-chain-acyl-CoA dehydrogenase: C1707_08600; acyl-CoA dehydrogenase: fadE, C1707_18130.
(14) trans-Dec-2-enoyl-CoA <=> (S)-Hydroxydecanoyl-CoA. (S)-Hydroxydecanoyl-CoA <=> trans-Dec-2-enoyl-CoA + H2O (R04744, EC 4.2.1.17). Catalysed by 3-hydroxyacyl-CoA dehydrogenase / enoyl-CoA hydratase / 3-hydroxybutyryl-CoA epimerase: C1707_08620.
(15) (S)-Hydroxydecanoyl-CoA <=> 3-Oxodecanoyl-CoA. (S)-Hydroxydecanoyl-CoA + NAD+ <=> 3-Oxodecanoyl-CoA + NADH + H+ (R04743, EC 1.1.1.35). Catalysed by 3-hydroxyacyl-CoA dehydrogenase: C1707_11095.
(16) 3-Oxodecanoyl-CoA <=> Octanoyl-CoA + Acetyl-CoA. Octanoyl-CoA + Acetyl-CoA <=> CoA + 3-Oxodecanoyl-CoA (R03778, EC 2.3.1.16). Catalysed by acetyl-CoA acyltransferase: C1707_03900.
(17) Octanoyl-CoA => trans-Oct-2-enoyl-CoA. Octanoyl-CoA + FAD <=> trans-Oct-2-enoyl-CoA + FADH2 (R03777, EC 1.3.8.7, 1.3.8.8, 1.3.99.-). Catalysed by acyl-CoA dehydrogenase: C1707_10690, C1707_24175; long-chain-acyl-CoA dehydrogenase: C1707_08600; acyl-CoA dehydrogenase: fadE, C1707_18130.
(18) trans-Oct-2-enoyl-CoA <=> (S)-3-Hydroxyoctanoyl-CoA. (S)-3-Hydroxyoctanoyl-CoA <=> trans-Oct-2-enoyl-CoA + H2O (R04746, EC 4.2.1.17). Catalysed by 3-hydroxyacyl-CoA dehydrogenase / enoyl-CoA hydratase / 3-hydroxybutyryl-CoA epimerase: C1707_08620.
(19) (S)-3-Hydroxyoctanoyl-CoA <=> 3-Oxooctanoyl-CoA. (S)-3-Hydroxyoctanoyl-CoA + NAD+ <=> 3-Oxooctanoyl-CoA + NADH + H+ (R04745, EC 1.1.1.35). Catalysed by 3-hydroxyacyl-CoA dehydrogenase / enoyl-CoA hydratase / 3-hydroxybutyryl-CoA epimerase: C1707_08620; 3-hydroxyacyl-CoA dehydrogenase: C1707_11095.
(20) 3-Oxooctanoyl-CoA <=> Hexanoyl-CoA + Acetyl-CoA. Hexanoyl-CoA + Acetyl-CoA <=> CoA + 3-Oxooctanoyl-CoA (R04747, EC 2.3.1.16). Catalysed by acetyl-CoA acyltransferase: C1707_03900.
(21) Hexanoyl-CoA => trans-Hex-2-enoyl-CoA. Hexanoyl-CoA + FAD <=> trans-Hex-2-enoyl-CoA + FADH2 (R04751, EC 1.3.8.7, 1.3.8.8, 1.3.99.-). Catalysed by acyl-CoA dehydrogenase: C1707_10690, C1707_24175; long-chain-acyl-CoA dehydrogenase: C1707_08600; acyl-CoA dehydrogenase: fadE, C1707_18130.
(22) trans-Hex-2-enoyl-CoA <=> (S)-Hydroxyhexanoyl-CoA. (S)-Hydroxyhexanoyl-CoA <=> trans-Hex-2-enoyl-CoA + H2O (R04749, EC 4.2.1.17). Catalysed by 3-hydroxyacyl-CoA dehydrogenase / enoyl-CoA hydratase / 3-hydroxybutyryl-CoA epimerase: C1707_08620.
(23) (S)-Hydroxyhexanoyl-CoA <=> 3-Oxohexanoyl-CoA. (S)-Hydroxyhexanoyl-CoA + NAD+ <=> 3-Oxohexanoyl-CoA + NADH + H+ (R04748, EC 1.1.1.35). Catalysed by 3-hydroxyacyl-CoA dehydrogenase / enoyl-CoA hydratase / 3-hydroxybutyryl-CoA epimerase: C1707_08620; 3-hydroxyacyl-CoA dehydrogenase: C1707_11095.
(24) 3-Oxohexanoyl-CoA <=> Butanoyl-CoA + Acetyl-CoA. Acetyl-CoA + Butanoyl-CoA <=> CoA + 3-Oxohexanoyl-CoA (R01177, EC 2.3.1.16, 2.3.1.9). Catalysed by acetyl-CoA C-acetyltransferase: C1707_00260, C1707_07245, C1707_07265, C1707_08615, C1707_11050, C1707_16850, C1707_18115, C1707_20070, C1707_03900.
(25) Butanoyl-CoA => Crotonoyl-CoA. Butanoyl-CoA + FAD <=> FADH2 + Crotonoyl-CoA (R01175, EC 1.3.8.7, 1.3.99.-). Catalysed by acyl-CoA dehydrogenase: C1707_10690, C1707_24175; acyl-CoA dehydrogenase: fadE, C1707_18130.
(26) Crotonoyl-CoA <=> (S)-3-Hydroxybutanoyl-CoA. (S)-3-Hydroxybutanoyl-CoA <=> Crotonoyl-CoA + H2O (R03026, EC 4.2.1.17). Catalysed by 3-hydroxyacyl-CoA dehydrogenase / enoyl-CoA hydratase / 3-hydroxybutyryl-CoA epimerase: C1707_08620.
(27) (S)-3-Hydroxybutanoyl-CoA <=> Acetoacetyl-CoA. (S)-3-Hydroxybutanoyl-CoA + NAD+ <=> Acetoacetyl-CoA + NADH + H+ (R01975, EC 1.1.1.35). Catalysed by 3-hydroxyacyl-CoA dehydrogenase / enoyl-CoA hydratase / 3-hydroxybutyryl-CoA epimerase: C1707_08620; 3-hydroxyacyl-CoA dehydrogenase: C1707_11095.
(28) Acetoacetyl-CoA <=> Acetyl-CoA. 2 Acetyl-CoA <=> CoA + Acetoacetyl-CoA (R00238, EC 2.3.1.16, 2.3.1.9). Catalysed by acetyl-CoA C-acetyltransferase: C1707_00260, C1707_07245, C1707_07265, C1707_08615, C1707_11050, C1707_16850, C1707_18115, C1707_20070, C1707_03900.

## Further reactions
  Hexadecanoic acid <=> Palmitoyl-CoA. ATP + Hexadecanoic acid + CoA <=> AMP + Palmitoyl-CoA + Diphosphate (R01280, EC 6.2.1.3). Catalysed by long-chain-fatty-acid---CoA ligase: C1707_18110.
  (S)-3-Hydroxybutanoyl-CoA <=> (R)-3-Hydroxybutanoyl-CoA (R03276, EC 5.1.2.3). Catalysed by 3-hydroxyacyl-CoA dehydrogenase / enoyl-CoA hydratase / 3-hydroxybutyryl-CoA epimerase: C1707_08620.
  Acyl-carrier protein + Long-chain fatty acid <=> Long-chain acyl-[acyl-carrier protein]. ATP + Long-chain fatty acid + Acyl-carrier protein <=> AMP + Diphosphate + Long-chain acyl-[acyl-carrier protein] (R01406, EC 6.2.1.20). Catalysed by acyl-[acyl-carrier-protein]-phospholipid O-acyltransferase / long-chain-fatty-acid--[acyl-carrier-protein] ligase: C1707_18505.
  Glutaryl-CoA => Crotonoyl-CoA. Glutaryl-CoA + FAD <=> FADH2 + Crotonoyl-CoA + CO2 (R02487, EC 1.3.8.6). Catalysed by glutaryl-CoA dehydrogenase: C1707_19835.
  Primary alcohol <=> Aldehyde. Primary alcohol + NAD+ <=> Aldehyde + NADH + H+ (R00623, EC 1.1.1.1). Catalysed by S-(hydroxymethyl)glutathione dehydrogenase / alcohol dehydrogenase: C1707_00785, C1707_11505.
  Aldehyde <=> Fatty acid. Aldehyde + NAD+ + H2O <=> Fatty acid + NADH + H+ (R00631, EC 1.2.1.3). Catalysed by aldehyde dehydrogenase (NAD+): C1707_02745.
  Oxidized rubredoxin => Reduced rubredoxin. 2 Reduced rubredoxin + NAD+ + H+ <=> 2 Oxidized rubredoxin + NADH (R02000, EC 1.18.1.3). Catalysed by 3-phenylpropionate/trans-cinnamate dioxygenase ferredoxin reductase component: C1707_07985, C1707_18710.

## Modules complete in this genome
  beta-Oxidation, acyl-CoA synthesis (M00086)
  beta-Oxidation (M00087)
